Gluconeogenesis in Pan troglodytes

Class: Carbohydrate biosynthesis. Proteins placed by automatic annotation (unreviewed entries).

Member: phosphoenolpyruvate carboxykinase (GTP) (EC 4.1.1.32). Genes: PCK2 (H2Q815)
  oxaloacetate + GTP = phosphoenolpyruvate + GDP + CO2 [RHEA:10388]
Member: phosphoenolpyruvate carboxykinase (GTP) (EC 4.1.1.32). Genes: PCK1 (H2QKN1)
  oxaloacetate + GTP = phosphoenolpyruvate + GDP + CO2 [RHEA:10388]
  L-seryl-[protein] + GTP = O-phospho-L-seryl-[protein] + GDP + H(+) [RHEA:64020]
Member: fructose-bisphosphatase (EC 3.1.3.11). Genes: FBP2 (H2QXI1), FBP1 (A0A2J8JHD6)
  beta-D-fructose 1,6-bisphosphate + H2O = beta-D-fructose 6-phosphate + phosphate [RHEA:11064]
Member: glucose-6-phosphatase (EC 3.1.3.9). Genes: G6PC2 (H2QIX7), G6PC1 (A0A2I3SGU1)
  D-glucose 6-phosphate + H2O = D-glucose + phosphate [RHEA:16689]
Member: triose-phosphate isomerase (EC 5.3.1.1); methylglyoxal synthase (EC 4.2.3.3). Genes: Q2QD08, ENSPTRG00000048391.1 (A0A2I3SL24), ENSPTRG00000041210.2 (A0A2I3SMF0), ENSPTRG00000045932.1 (A0A2I3T0S8), ENSPTRG00000050813.1 (A0A2I3T496), TPI1 (A0A2J8JEJ3)
  D-glyceraldehyde 3-phosphate = dihydroxyacetone phosphate [RHEA:18585]
  dihydroxyacetone phosphate = methylglyoxal + phosphate [RHEA:17937]
Member: pyruvate carboxylase (EC 6.4.1.1). Genes: PC (H2R399)
  hydrogencarbonate + pyruvate + ATP = oxaloacetate + ADP + phosphate + H(+) [RHEA:20844]
Other members. Genes: G6PC3 (H2QD59), PCK2 (K7DGC9)
